A KEGG organism pathway
Organism: Lacimicrobium alkaliphilum (Prokaryotes > Bacteria > other Gammaproteobacteria > Lacimicrobium)
Genes are placed on KEGG's reference pathway by orthology. The organism may not use every step.

Reactions
- Benzoyl phosphate => Benzoate. Benzoyl phosphate + H2O <=> Benzoate + Orthophosphate (R01421, EC 3.6.1.7). Catalysed by acylphosphatase: AT746_09245.
- Phenol => 4-Hydroxybenzoate. 4-Hydroxybenzoate <=> Phenol + CO2 (R01238, EC 4.1.1.61). Catalysed by flavin prenyltransferase: AT746_00705.
- Benzamide => Benzoate. Benzamide + H2O <=> Benzoate + Ammonia (R05590, EC 3.5.1.4). Catalysed by amidase: AT746_17800.

The pathway described above: Aminobenzoate degradation - Lacimicrobium alkaliphilum
KEGG pathway lal00627
Class: Metabolism > Xenobiotics biodegradation and metabolism
